Tetrahydrofolate biosynthesis in Salinomyces thailandicus

Class: Cofactor biosynthesis. Proteins placed by automatic annotation (unreviewed entries).

Sub-pathway: 4-aminobenzoate from chorismate
Step 1 of 2: aminodeoxychorismate synthase (EC 2.6.1.85). Genes: B0A50_07776 (A0A4U0TL78)
  chorismate + L-glutamine = 4-amino-4-deoxychorismate + L-glutamate [RHEA:11672]

Sub-pathway: 7,8-dihydrofolate from 2-amino-4-hydroxy-6-hydroxymethyl-7,8-dihydropteridine diphosphate and 4-aminobenzoate
Step 1 of 2: dihydropteroate synthase (EC 2.5.1.15); 2-amino-4-hydroxy-6-hydroxymethyldihydropteridine diphosphokinase (EC 2.7.6.3); dihydroneopterin aldolase (EC 4.1.2.25). Genes: B0A50_02256 (A0A4U0U825)
  (7,8-dihydropterin-6-yl)methyl diphosphate + 4-aminobenzoate = 7,8-dihydropteroate + diphosphate [RHEA:19949]
  6-hydroxymethyl-7,8-dihydropterin + ATP = (7,8-dihydropterin-6-yl)methyl diphosphate + AMP + H(+) [RHEA:11412]
  7,8-dihydroneopterin = 6-hydroxymethyl-7,8-dihydropterin + glycolaldehyde [RHEA:10540]

Not placed at a step:
Other members. Genes: B0A50_03196 (A0A4U0U5H6)
